UMP biosynthesis via de novo pathway in Providencia alcalifaciens DSM 30120

Class: Pyrimidine metabolism. Proteins placed by automatic annotation (unreviewed entries).

Sub-pathway: (S)-dihydroorotate from bicarbonate
Step 1 of 3: carbamoyl-phosphate synthase (glutamine-hydrolyzing) (EC 6.3.5.5); glutaminase (EC 3.5.1.2). Genes: carA (PROVALCAL_00167, B6XA21)
  hydrogencarbonate + L-glutamine + 2 ATP + H2O = carbamoyl phosphate + L-glutamate + 2 ADP + phosphate + 2 H(+) [RHEA:18633]
  L-glutamine + H2O = L-glutamate + NH4(+) [RHEA:15889]
Step 1 of 3: carbamoyl-phosphate synthase (glutamine-hydrolyzing) (EC 6.3.5.5); carbamoyl-phosphate synthase (ammonia) (EC 6.3.4.16). Genes: carB (PROVALCAL_00168, B6XA22)
  hydrogencarbonate + L-glutamine + 2 ATP + H2O = carbamoyl phosphate + L-glutamate + 2 ADP + phosphate + 2 H(+) [RHEA:18633]
  hydrogencarbonate + NH4(+) + 2 ATP = carbamoyl phosphate + 2 ADP + phosphate + 2 H(+) [RHEA:18029]
Step 2 of 3: aspartate carbamoyltransferase (EC 2.1.3.2). Genes: pyrB (PROVALCAL_00968, B6XCA5)
  carbamoyl phosphate + L-aspartate = N-carbamoyl-L-aspartate + phosphate + H(+) [RHEA:20013]
Step 3 of 3: dihydroorotase (EC 3.5.2.3). Genes: pyrC (PROVALCAL_00951, B6XC89)
  (S)-dihydroorotate + H2O = N-carbamoyl-L-aspartate + H(+) [RHEA:24296]

Sub-pathway: orotate from (S)-dihydroorotate (quinone route)
Step 1 of 1: dihydroorotate dehydrogenase (quinone) (EC 1.3.5.2). Genes: pyrD (PROVALCAL_00867, B6XC06)
  (S)-dihydroorotate + a quinone = orotate + a quinol [RHEA:30187]

Sub-pathway: UMP from orotate
Step 1 of 2: orotate phosphoribosyltransferase (EC 2.4.2.10). Genes: pyrE (PROVALCAL_03680, B6XJX2)
  orotidine 5'-phosphate + diphosphate = orotate + 5-phospho-alpha-D-ribose 1-diphosphate [RHEA:10380]
Step 2 of 2: orotidine-5'-phosphate decarboxylase (EC 4.1.1.23). Genes: pyrF (PROVALCAL_02832, B6XHJ4)
  orotidine 5'-phosphate + H(+) = UMP + CO2 [RHEA:11596]
